Organism: Digitaria exilis
Source: MapMan bin assignment (PLAZA 5.0)

EXO9 core (18):
Dexi2B01G0032890, Dexi1B01G0015490, Dexi1B01G0030260, Dexi3A01G0005460, Dexi3A01G0016650, Dexi1A01G0031280, Dexi9B01G0000590, Dexi5B01G0022590, Dexi9A01G0000680, Dexi3B01G0033970, Dexi5A01G0022330, Dexi3B01G0017030, Dexi1A01G0016560, Dexi7B01G0016840, Dexi3B01G0005430, Dexi7B01G0013660, Dexi7A01G0012880, Dexi2A01G0034130

Associated co-factor activities (30):
Dexi7B01G0023770, Dexi9A01G0029670, Dexi9B01G0022060, Dexi9A01G0046590, Dexi5B01G0005380, Dexi3B01G0016730, Dexi9B01G0028530, Dexi8B01G0004300, Dexi7A01G0023050, Dexi5A01G0022910, Dexi4B01G0000320, Dexi1B01G0016220, Dexi9B01G0018420, Dexi2B01G0026730, Dexi9A01G0018920, Dexi1A01G0017350, Dexi3A01G0016420, DexiUA01G0016630, Dexi8A01G0005140, Dexi8B01G0015320, Dexi2A01G0028120, Dexi8A01G0017030, Dexi1A01G0004770, Dexi9B01G0047650, Dexi9A01G0048250,
Dexi9A01G0022590, DexiUA01G0020690, Dexi4A01G0000310, Dexi1B01G0004690, Dexi4B01G0000370

MapMan bin: RNA processing > RNA surveillance > exosome complex
Identifier: 16.4.1
Parent bin: RNA processing > RNA surveillance
Child terms with annotated genes: RNA processing > RNA surveillance > exosome complex > EXO9 core complex (18); RNA processing > RNA surveillance > exosome complex > associated co-factor activities (30)
